Pathway: Vitamin B6 metabolism - Bdellovibrio reynosensis
KEGG pathway brey00750
Organism: Bdellovibrio reynosensis (Prokaryotes > Bacteria > Bdellovibrionota > Bdellovibrio)
Derived from the reference map by orthology, which does not show that the pathway is active here.
Only part of this genome's gene assignments is listed here.
Class: Metabolism > Metabolism of cofactors and vitamins

## Reactions
* 3-Amino-2-oxopropyl phosphate => Pyridoxine phosphate. 3-Amino-2-oxopropyl phosphate + 1-Deoxy-D-xylulose 5-phosphate <=> Pyridoxine phosphate + Orthophosphate + 2 H2O (R05838, EC 2.6.99.2). Catalysed by pyridoxine 5-phosphate synthase: MNR06_03810.
* Pyridoxine phosphate => Pyridoxal phosphate. Pyridoxine phosphate + Oxygen <=> Hydrogen peroxide + Pyridoxal phosphate (R00278, EC 1.4.3.5). Catalysed by pyridoxamine 5'-phosphate oxidase: pdxH (MNR06_01295).
* Pyridoxine <=> Pyridoxal. Pyridoxine + Oxygen <=> Pyridoxal + Hydrogen peroxide (R01711, EC 1.4.3.5). Catalysed by pyridoxamine 5'-phosphate oxidase: pdxH.
* Pyridoxamine phosphate => Pyridoxal phosphate. Pyridoxamine phosphate + H2O + Oxygen <=> Pyridoxal phosphate + Ammonia + Hydrogen peroxide (R00277, EC 1.4.3.5). Catalysed by pyridoxamine 5'-phosphate oxidase: pdxH.
* Pyridoxamine <=> Pyridoxal. Pyridoxamine + H2O + Oxygen <=> Pyridoxal + Ammonia + Hydrogen peroxide (R01710, EC 1.4.3.5). Catalysed by pyridoxamine 5'-phosphate oxidase: pdxH.
